Lelliottia_amnigena_S10_bc10_testmultiplegenomes (TheMEMOLab/SalmonMicrobialGenomeAtlas_SMGA): Purine metabolism
Organism: Lelliottia amnigena
81 reactions and 85 genes.
The model file names no subsystems; reactions are grouped by the subsystem or pathway that their identifiers have in BiGG, VMH, KEGG or MetaCyc, so a group may be only a fragment of its pathway.

reaction | equation | compartment | EC | gene rule | PMID
ATP diphosphohydrolase diphosphate forming | ATP + H2O → 2 H+ + Diphosphate + AMP | cytosol | 3.6.1.8 | Lelliottia_amnigena_S10_bc10__testmultiplegenomes.RAST.CDS.1728 or Lelliottia_amnigena_S10_bc10__testmultiplegenomes.RAST.CDS.4492 | -
ATP diphosphate lyase cyclizing 3 5 cyclic AMP forming | ATP → H+ + Diphosphate + CAMP | cytosol | 4.6.1.1 | Lelliottia_amnigena_S10_bc10__testmultiplegenomes.RAST.CDS.2624 | -
adenosine 3 5 phosphate 5 nucleotidohydrolase | H2O + CAMP ⇌ H+ + AMP | cytosol | 3.1.4.17, 3.1.4.53 | Lelliottia_amnigena_S10_bc10__testmultiplegenomes.RAST.CDS.2019 | -
P1 P4 bis5 adenosyl tetraphosphate nucleotidebisphosphohydrolase | H2O + P1,P4-Bis(5'-adenosyl) tetraphosphate → 2 ADP | cytosol | 3.6.1.41 | Lelliottia_amnigena_S10_bc10__testmultiplegenomes.RAST.CDS.3584 | -
ATP AMP phosphotransferase | ATP + H+ + AMP ⇌ 2 ADP | cytosol | 2.7.4.3 | Lelliottia_amnigena_S10_bc10__testmultiplegenomes.RAST.CDS.3967 | -
Urea amidohydrolase | H2O + 2 H+ + Urea → CO2 + 2 Ammonium | cytosol | 3.5.1.5 | (Lelliottia_amnigena_S10_bc10__testmultiplegenomes.RAST.CDS.2046 and Lelliottia_amnigena_S10_bc10__testmultiplegenomes.RAST.CDS.2053 and Lelliottia_amnigena_S10_bc10__testmultiplegenomes.RAST.CDS.2050 and (Lelliottia_amnigena_S10_bc10__testmultiplegenomes.RAST.CDS.2051 or Lelliottia_amnigena_S10_bc10__testmultiplegenomes.RAST.CDS.2052)) or (Lelliottia_amnigena_S10_bc10__testmultiplegenomes.RAST.CDS.2049 and Lelliottia_amnigena_S10_bc10__testmultiplegenomes.RAST.CDS.2048 and Lelliottia_amnigena_S10_bc10__testmultiplegenomes.RAST.CDS.2047) | -
ATP carbamate phosphotransferase | ATP + CO2 + Ammonium ⇌ 2 H+ + ADP + Carbamoyl phosphate | cytosol | 2.7.2.2 | Lelliottia_amnigena_S10_bc10__testmultiplegenomes.RAST.CDS.3398 | -
AMP phosphoribohydrolase | H2O + AMP ⇌ Adenine + Alpha-D-Ribose 5-phosphate | cytosol | 3.2.2.4 | Lelliottia_amnigena_S10_bc10__testmultiplegenomes.RAST.CDS.867 | -
AMP diphosphate phospho D ribosyltransferase | Adenine + 5-Phospho-alpha-D-ribose 1-diphosphate → H+ + Diphosphate + AMP | cytosol | 2.4.2.7, 2.4.2.8 | Lelliottia_amnigena_S10_bc10__testmultiplegenomes.RAST.CDS.3960 | -
Adenosine phosphate alpha D ribosyltransferase | Phosphate + Adenosine ⇌ Adenine + Alpha-D-Ribose 1-phosphate | cytosol | 2.4.2.1 | Lelliottia_amnigena_S10_bc10__testmultiplegenomes.RAST.CDS.3511 or Lelliottia_amnigena_S10_bc10__testmultiplegenomes.RAST.CDS.3510 | -
Deoxyadenosine orthophosphate ribosyltransferase | Phosphate + Deoxyadenosine ⇌ Adenine + 2-Deoxy-D-ribose 1-phosphate | cytosol | 2.4.2.1 | Lelliottia_amnigena_S10_bc10__testmultiplegenomes.RAST.CDS.3510 or Lelliottia_amnigena_S10_bc10__testmultiplegenomes.RAST.CDS.3511 | -
Deoxyguanosine orthophosphate ribosyltransferase | Phosphate + Deoxyguanosine ⇌ Guanine + 2-Deoxy-D-ribose 1-phosphate | cytosol | 2.4.2.1, 2.4.2.4 | Lelliottia_amnigena_S10_bc10__testmultiplegenomes.RAST.CDS.3511 or Lelliottia_amnigena_S10_bc10__testmultiplegenomes.RAST.CDS.3510 | -
Deoxyinosine orthophosphate ribosyltransferase | Phosphate + Deoxyinosine ⇌ Hypoxanthine + 2-Deoxy-D-ribose 1-phosphate | cytosol | 2.4.2.1, 2.4.2.4 | Lelliottia_amnigena_S10_bc10__testmultiplegenomes.RAST.CDS.3510 or Lelliottia_amnigena_S10_bc10__testmultiplegenomes.RAST.CDS.3511 | -
IMP diphosphate phospho D ribosyltransferase | 5-Phospho-alpha-D-ribose 1-diphosphate + Hypoxanthine → H+ + Diphosphate + IMP | cytosol | 2.4.2.8 | Lelliottia_amnigena_S10_bc10__testmultiplegenomes.RAST.CDS.3665 | -
Inosine 5 monophosphate phosphohydrolase | H2O + IMP → Phosphate + Inosine | cytosol | 3.1.3.5, 3.1.3.99 | Lelliottia_amnigena_S10_bc10__testmultiplegenomes.RAST.CDS.1703 or (Lelliottia_amnigena_S10_bc10__testmultiplegenomes.RAST.CDS.4459 or Lelliottia_amnigena_S10_bc10__testmultiplegenomes.RAST.CDS.3973 or Lelliottia_amnigena_S10_bc10__testmultiplegenomes.RAST.CDS.4460) or (Lelliottia_amnigena_S10_bc10__testmultiplegenomes.RAST.CDS.1703 or Lelliottia_amnigena_S10_bc10__testmultiplegenomes.RAST.CDS.1340 or Lelliottia_amnigena_S10_bc10__testmultiplegenomes.RAST.CDS.2651 or Lelliottia_amnigena_S10_bc10__testmultiplegenomes.RAST.CDS.2652) | -
ATP inosine 5 phosphotransferase | ATP + Inosine → H+ + ADP + IMP | cytosol | 2.7.1.73 | Lelliottia_amnigena_S10_bc10__testmultiplegenomes.RAST.CDS.3970 | -
IMP 1 2 hydrolase decyclizing | H2O + IMP ⇌ 5-Formamido-1-(5-phospho-D-ribosyl)imidazole-4-carboxamide | cytosol | 2.1.2.3, 3.5.4.10 | Lelliottia_amnigena_S10_bc10__testmultiplegenomes.RAST.CDS.3118 | -
10 Formyltetrahydrofolate 5 phosphoribosyl 5 amino 4 imidazolecarboxamide formyltransferase | 10-Formyltetrahydrofolate + 5-Amino-1-(5-Phospho-D-ribosyl)imidazole-4-carboxamide ⇌ 5,6,7,8-Tetrahydrofolate + 5-Formamido-1-(5-phospho-D-ribosyl)imidazole-4-carboxamide | cytosol | 2.1.2.3 | Lelliottia_amnigena_S10_bc10__testmultiplegenomes.RAST.CDS.3118 | -
10 Formyltetrahydrofolate 5 phosphoribosylglycinamide formyltransferase | 10-Formyltetrahydrofolate + N1-(5-Phospho-D-ribosyl)glycinamide ⇌ H+ + 5,6,7,8-Tetrahydrofolate + N2-Formyl-N1-(5-phospho-D-ribosyl)glycinamide | cytosol | 2.1.2.2 | Lelliottia_amnigena_S10_bc10__testmultiplegenomes.RAST.CDS.1338 | -
5 Phosphoribosylformylglycinamide L glutamine amido ligase ADP forming | ATP + H2O + L-Glutamine + N2-Formyl-N1-(5-phospho-D-ribosyl)glycinamide → H+ + ADP + Phosphate + L-Glutamate + 2-(Formamido)-N1-(5-phospho-D-ribosyl)acetamidine | cytosol | 6.3.5.3 | (Lelliottia_amnigena_S10_bc10__testmultiplegenomes.RAST.CDS.1416 or Lelliottia_amnigena_S10_bc10__testmultiplegenomes.RAST.CDS.1415 or Lelliottia_amnigena_S10_bc10__testmultiplegenomes.RAST.CDS.1417) and (Lelliottia_amnigena_S10_bc10__testmultiplegenomes.RAST.CDS.1417 or Lelliottia_amnigena_S10_bc10__testmultiplegenomes.RAST.CDS.1415 or Lelliottia_amnigena_S10_bc10__testmultiplegenomes.RAST.CDS.1416) | -
2 Formamido N1 5 phosphoribosylacetamidine cyclo ligase ADP forming | ATP + 2-(Formamido)-N1-(5-phospho-D-ribosyl)acetamidine → H+ + ADP + Phosphate + 5-amino-1-(5-phospho-D-ribosyl)imidazole | cytosol | 6.3.3.1 | Lelliottia_amnigena_S10_bc10__testmultiplegenomes.RAST.CDS.1337 | -
5 amino 1 5 phospho D ribosylimidazole carbon dioxide ligase ADP forming | ATP + Bicarbonate + 5-amino-1-(5-phospho-D-ribosyl)imidazole → H+ + ADP + Phosphate + 5-phosphoribosyl-5-carboxyaminoimidazole | cytosol | 6.3.4.18 | Lelliottia_amnigena_S10_bc10__testmultiplegenomes.RAST.CDS.3995 | -
5 carboxyamino 1 5 phospho D ribosylimidazole carboxymutase | 5-phosphoribosyl-5-carboxyaminoimidazole ⇌ 5-amino-1-(5-phospho-D-ribosyl)imidazole-4-carboxylate | cytosol | 5.4.99.18 | Lelliottia_amnigena_S10_bc10__testmultiplegenomes.RAST.CDS.3996 | -
1 5 Phosphoribosyl 5 amino 4 carboxyimidazole L aspartate ligase ADP forming | ATP + L-Aspartate + 5-amino-1-(5-phospho-D-ribosyl)imidazole-4-carboxylate → H+ + ADP + Phosphate + (S)-2-[5-Amino-1-(5-phospho-D-ribosyl)imidazole-4-carboxamido]succinate | cytosol | 6.3.2.6 | Lelliottia_amnigena_S10_bc10__testmultiplegenomes.RAST.CDS.1318 or Lelliottia_amnigena_S10_bc10__testmultiplegenomes.RAST.CDS.1317 | -
1 5 Phosphoribosyl 5 amino 4 N succinocarboxamide imidazole AMP lyase | (S)-2-[5-Amino-1-(5-phospho-D-ribosyl)imidazole-4-carboxamido]succinate ⇌ H+ + Fumarate + 5-Amino-1-(5-Phospho-D-ribosyl)imidazole-4-carboxamide | cytosol | 4.3.2.2 | Lelliottia_amnigena_S10_bc10__testmultiplegenomes.RAST.CDS.4763 | -
1 5 Phosphoribosyl 5 amino 4 imidazolecarboxamide pyrophosphate phosphoribosyltransferase | H+ + Diphosphate + 5-Amino-1-(5-Phospho-D-ribosyl)imidazole-4-carboxamide ⇌ 5-Phospho-alpha-D-ribose 1-diphosphate + 5a4icamide | cytosol | 2.4.2.7 | Lelliottia_amnigena_S10_bc10__testmultiplegenomes.RAST.CDS.3960 | -
5 phosphoribosylamine diphosphate phospho alpha D ribosyltransferase glutamate amidating | H2O + L-Glutamine + 5-Phospho-alpha-D-ribose 1-diphosphate → H+ + Diphosphate + L-Glutamate + 5-Phospho-beta-D-ribosylamine | cytosol | 2.4.2.14 | Lelliottia_amnigena_S10_bc10__testmultiplegenomes.RAST.CDS.1197 | -
5 Phospho D ribosylamine glycine ligase ADP forming | ATP + Glycine + 5-Phospho-beta-D-ribosylamine → H+ + ADP + Phosphate + N1-(5-Phospho-D-ribosyl)glycinamide | cytosol | 6.3.4.13 | Lelliottia_amnigena_S10_bc10__testmultiplegenomes.RAST.CDS.3117 | -
GMP diphosphate 5 phospho alpha D ribosyltransferase | 5-Phospho-alpha-D-ribose 1-diphosphate + Guanine → H+ + Diphosphate + GMP | cytosol | 2.4.2.22, 2.4.2.7, 2.4.2.8 | Lelliottia_amnigena_S10_bc10__testmultiplegenomes.RAST.CDS.3665 or Lelliottia_amnigena_S10_bc10__testmultiplegenomes.RAST.CDS.3774 | -
ATP GMP phosphotransferase | ATP + H+ + GMP ⇌ ADP + GDP | cytosol | 2.7.4.8 | Lelliottia_amnigena_S10_bc10__testmultiplegenomes.RAST.CDS.2969 | -
inosine 5 phosphate NADP plus oxidoreductase aminating | 2 H+ + NADPH + GMP → Ammonium + NADP+ + IMP | cytosol | 1.6.6.8, 1.7.1.7 | Lelliottia_amnigena_S10_bc10__testmultiplegenomes.RAST.CDS.3637 | -
IMP NAD plus oxidoreductase | H2O + NAD+ + IMP ⇌ H+ + NADH + Xanthosine 5'-phosphate | cytosol | 1.1.1.205 | Lelliottia_amnigena_S10_bc10__testmultiplegenomes.RAST.CDS.1351 | -
Xanthosine 5 phosphate L glutamine amido ligase AMP forming | ATP + H2O + L-Glutamine + Xanthosine 5'-phosphate → 3 H+ + Diphosphate + AMP + L-Glutamate + GMP | cytosol | 6.3.5.2 | (Lelliottia_amnigena_S10_bc10__testmultiplegenomes.RAST.CDS.1349 or Lelliottia_amnigena_S10_bc10__testmultiplegenomes.RAST.CDS.1350) or (Lelliottia_amnigena_S10_bc10__testmultiplegenomes.RAST.CDS.1349 or Lelliottia_amnigena_S10_bc10__testmultiplegenomes.RAST.CDS.1350) | -
Guanosine 5 monophosphate phosphohydrolase | H2O + GMP → Phosphate + Guanosine | cytosol | 3.1.3.5 | Lelliottia_amnigena_S10_bc10__testmultiplegenomes.RAST.CDS.1703 or (Lelliottia_amnigena_S10_bc10__testmultiplegenomes.RAST.CDS.4460 or Lelliottia_amnigena_S10_bc10__testmultiplegenomes.RAST.CDS.3973 or Lelliottia_amnigena_S10_bc10__testmultiplegenomes.RAST.CDS.4459) or (Lelliottia_amnigena_S10_bc10__testmultiplegenomes.RAST.CDS.2652 or Lelliottia_amnigena_S10_bc10__testmultiplegenomes.RAST.CDS.1340 or Lelliottia_amnigena_S10_bc10__testmultiplegenomes.RAST.CDS.1703 or Lelliottia_amnigena_S10_bc10__testmultiplegenomes.RAST.CDS.2651) | -
ATP guanosine 5 phosphotransferase | ATP + Guanosine → H+ + ADP + GMP | cytosol | 2.7.1.73 | Lelliottia_amnigena_S10_bc10__testmultiplegenomes.RAST.CDS.3970 | -
guanosine phosphate alpha D ribosyltransferase | Phosphate + Guanosine ⇌ Alpha-D-Ribose 1-phosphate + Guanine | cytosol | 2.4.2.1, 2.4.2.15 | Lelliottia_amnigena_S10_bc10__testmultiplegenomes.RAST.CDS.3510 or Lelliottia_amnigena_S10_bc10__testmultiplegenomes.RAST.CDS.3511 | -
Guanine aminohydrolase | H2O + H+ + Guanine → Ammonium + Xanthine | cytosol | 3.5.4.3 | Lelliottia_amnigena_S10_bc10__testmultiplegenomes.RAST.CDS.2525 | -
XMP pyrophosphate phosphoribosyltransferase | 5-Phospho-alpha-D-ribose 1-diphosphate + Xanthine → H+ + Diphosphate + Xanthosine 5'-phosphate | cytosol | 2.4.2.22, 2.4.2.8 | Lelliottia_amnigena_S10_bc10__testmultiplegenomes.RAST.CDS.3774 | -
Xanthosine 5 phosphate phosphohydrolase | H2O + Xanthosine 5'-phosphate → Phosphate + Xanthosine | cytosol | 3.1.3.5 | Lelliottia_amnigena_S10_bc10__testmultiplegenomes.RAST.CDS.1703 or (Lelliottia_amnigena_S10_bc10__testmultiplegenomes.RAST.CDS.3973 or Lelliottia_amnigena_S10_bc10__testmultiplegenomes.RAST.CDS.4459 or Lelliottia_amnigena_S10_bc10__testmultiplegenomes.RAST.CDS.4460) or (Lelliottia_amnigena_S10_bc10__testmultiplegenomes.RAST.CDS.1703 or Lelliottia_amnigena_S10_bc10__testmultiplegenomes.RAST.CDS.2651 or Lelliottia_amnigena_S10_bc10__testmultiplegenomes.RAST.CDS.1340 or Lelliottia_amnigena_S10_bc10__testmultiplegenomes.RAST.CDS.2652) | -
Xanthosine orthophosphate ribosyltransferase | Phosphate + Xanthosine ⇌ Alpha-D-Ribose 1-phosphate + Xanthine | cytosol | 2.4.2.-, 2.4.2.1 | Lelliottia_amnigena_S10_bc10__testmultiplegenomes.RAST.CDS.3510 or Lelliottia_amnigena_S10_bc10__testmultiplegenomes.RAST.CDS.3511 | -
inosine phosphate alpha D ribosyltransferase | Phosphate + Inosine ⇌ Alpha-D-Ribose 1-phosphate + Hypoxanthine | cytosol | 2.4.2.1, 2.4.2.15 | Lelliottia_amnigena_S10_bc10__testmultiplegenomes.RAST.CDS.3511 or Lelliottia_amnigena_S10_bc10__testmultiplegenomes.RAST.CDS.3510 | -
IMP L aspartate ligase GDP forming | GTP + L-Aspartate + IMP → 2 H+ + Phosphate + GDP + N6-(1,2-Dicarboxyethyl)-AMP | cytosol | 6.3.4.4 | Lelliottia_amnigena_S10_bc10__testmultiplegenomes.RAST.CDS.3293 | -
N6 1 2 dicarboxyethylAMP AMP lyase fumarate forming | N6-(1,2-Dicarboxyethyl)-AMP ⇌ AMP + Fumarate | cytosol | 4.3.2.2 | Lelliottia_amnigena_S10_bc10__testmultiplegenomes.RAST.CDS.4763 or Lelliottia_amnigena_S10_bc10__testmultiplegenomes.RAST.CDS.4763 | -
Adenosine 5 monophosphate phosphohydrolase | H2O + AMP → Phosphate + Adenosine | cytosol | 3.1.3.5 | (Lelliottia_amnigena_S10_bc10__testmultiplegenomes.RAST.CDS.4217 or Lelliottia_amnigena_S10_bc10__testmultiplegenomes.RAST.CDS.4218) or Lelliottia_amnigena_S10_bc10__testmultiplegenomes.RAST.CDS.2402 or Lelliottia_amnigena_S10_bc10__testmultiplegenomes.RAST.CDS.1703 or (Lelliottia_amnigena_S10_bc10__testmultiplegenomes.RAST.CDS.4459 or Lelliottia_amnigena_S10_bc10__testmultiplegenomes.RAST.CDS.3973 or Lelliottia_amnigena_S10_bc10__testmultiplegenomes.RAST.CDS.4460) | -
Adenosine aminohydrolase | H2O + H+ + Adenosine → Ammonium + Inosine | cytosol | 3.5.4.4 | Lelliottia_amnigena_S10_bc10__testmultiplegenomes.RAST.CDS.5020 | -
GDP phosphohydrolase | H2O + GDP → 2 H+ + Phosphate + GMP | cytosol | 3.6.1.42, 3.6.1.5, 3.6.1.6 | Lelliottia_amnigena_S10_bc10__testmultiplegenomes.RAST.CDS.3001 | -
ATP GDP phosphotransferase | ATP + GDP ⇌ ADP + GTP | cytosol | 2.7.4.6 | Lelliottia_amnigena_S10_bc10__testmultiplegenomes.RAST.CDS.1368 or Lelliottia_amnigena_S10_bc10__testmultiplegenomes.RAST.CDS.1367 | -
GTP phosphohydrolase | H2O + GTP → H+ + Phosphate + GDP | cytosol | 3.6.1.15, 3.6.1.5, 3.6.5.1 | Lelliottia_amnigena_S10_bc10__testmultiplegenomes.RAST.CDS.3276 | -
GTP diphosphohydrolase diphosphate forming | H2O + GTP → 2 H+ + Diphosphate + GMP | cytosol | 3.6.1.19, 3.6.1.8 | Lelliottia_amnigena_S10_bc10__testmultiplegenomes.RAST.CDS.1728 | -
ATP GTP 3 diphosphotransferase | ATP + GTP → 2 H+ + AMP + Guanosine 3'-diphosphate 5'-triphosphate | cytosol | 2.7.6.5 | Lelliottia_amnigena_S10_bc10__testmultiplegenomes.RAST.CDS.1729 or Lelliottia_amnigena_S10_bc10__testmultiplegenomes.RAST.CDS.2967 | -
guanosine 3 diphosphate 5 triphosphate 5 phosphohydrolase | H2O + Guanosine 3'-diphosphate 5'-triphosphate → H+ + Phosphate + Guanosine 3',5'-bis(diphosphate) | cytosol | 3.6.1.11, 3.6.1.40 | Lelliottia_amnigena_S10_bc10__testmultiplegenomes.RAST.CDS.2652 or Lelliottia_amnigena_S10_bc10__testmultiplegenomes.RAST.CDS.2651 | -
guanosine 3 5 bisdiphosphate 3 diphosphohydrolase | H2O + Guanosine 3',5'-bis(diphosphate) → Diphosphate + GDP | cytosol | 3.1.7.2 | Lelliottia_amnigena_S10_bc10__testmultiplegenomes.RAST.CDS.2967 | -
GTP pyruvate 2 O phosphotransferase | Pyruvate + GTP → H+ + Phosphoenolpyruvate + GDP | cytosol | 2.7.1.40 | Lelliottia_amnigena_S10_bc10__testmultiplegenomes.RAST.CDS.572 or Lelliottia_amnigena_S10_bc10__testmultiplegenomes.RAST.CDS.573 or Lelliottia_amnigena_S10_bc10__testmultiplegenomes.RAST.CDS.4947 | -
dATP pyruvate 2 O phosphotransferase | Pyruvate + DATP ⇌ H+ + Phosphoenolpyruvate + DADP | cytosol | 2.7.1.40 | Lelliottia_amnigena_S10_bc10__testmultiplegenomes.RAST.CDS.572 or Lelliottia_amnigena_S10_bc10__testmultiplegenomes.RAST.CDS.4947 or Lelliottia_amnigena_S10_bc10__testmultiplegenomes.RAST.CDS.573 | -
ATP dADP phosphotransferase | ATP + DADP ⇌ ADP + DATP | cytosol | 2.7.4.6 | Lelliottia_amnigena_S10_bc10__testmultiplegenomes.RAST.CDS.1367 or Lelliottia_amnigena_S10_bc10__testmultiplegenomes.RAST.CDS.1368 | -
ATP dAMP phosphotransferase | ATP + H+ + DAMP ⇌ ADP + DADP | cytosol | 2.7.4.11, 2.7.4.3 | Lelliottia_amnigena_S10_bc10__testmultiplegenomes.RAST.CDS.3967 | -
dGTP pyruvate 2 O phosphotransferase | Pyruvate + DGTP ⇌ H+ + Phosphoenolpyruvate + DGDP | cytosol | 2.7.1.40 | Lelliottia_amnigena_S10_bc10__testmultiplegenomes.RAST.CDS.572 or Lelliottia_amnigena_S10_bc10__testmultiplegenomes.RAST.CDS.573 or Lelliottia_amnigena_S10_bc10__testmultiplegenomes.RAST.CDS.4947 | -
ATP dGDP phosphotransferase | ATP + DGDP ⇌ ADP + DGTP | cytosol | 2.7.4.6 | Lelliottia_amnigena_S10_bc10__testmultiplegenomes.RAST.CDS.1368 or Lelliottia_amnigena_S10_bc10__testmultiplegenomes.RAST.CDS.1367 | -
2 Deoxyguanosine 5 triphosphate diphosphohydrolase | H2O + DGTP → 2 H+ + Diphosphate + DGMP | cytosol | 3.6.1.-, 3.6.1.19 | Lelliottia_amnigena_S10_bc10__testmultiplegenomes.RAST.CDS.1728 | -
2 Deoxyguanosine 5 monophosphate phosphohydrolase | H2O + DGMP → Phosphate + Deoxyguanosine | cytosol | 3.1.3.5 | (Lelliottia_amnigena_S10_bc10__testmultiplegenomes.RAST.CDS.2651 or Lelliottia_amnigena_S10_bc10__testmultiplegenomes.RAST.CDS.1703 or Lelliottia_amnigena_S10_bc10__testmultiplegenomes.RAST.CDS.1340 or Lelliottia_amnigena_S10_bc10__testmultiplegenomes.RAST.CDS.2652) or Lelliottia_amnigena_S10_bc10__testmultiplegenomes.RAST.CDS.1703 or (Lelliottia_amnigena_S10_bc10__testmultiplegenomes.RAST.CDS.4460 or Lelliottia_amnigena_S10_bc10__testmultiplegenomes.RAST.CDS.3973 or Lelliottia_amnigena_S10_bc10__testmultiplegenomes.RAST.CDS.4459) | -
dGTP triphosphohydrolase | H2O + DGTP ⇌ Inorganic triphosphate + Deoxyguanosine | cytosol | 3.1.5.1 | Lelliottia_amnigena_S10_bc10__testmultiplegenomes.RAST.CDS.3700 or Lelliottia_amnigena_S10_bc10__testmultiplegenomes.RAST.CDS.3699 | -
ATP dGMP phosphotransferase | ATP + H+ + DGMP ⇌ ADP + DGDP | cytosol | 2.7.4.12, 2.7.4.8 | Lelliottia_amnigena_S10_bc10__testmultiplegenomes.RAST.CDS.2969 | -
ATP sulfate adenylyltransferase | ATP + Sulfate ⇌ Diphosphate + Adenosine 5'-phosphosulfate | cytosol | 2.7.7.4 | (Lelliottia_amnigena_S10_bc10__testmultiplegenomes.RAST.CDS.1711 or Lelliottia_amnigena_S10_bc10__testmultiplegenomes.RAST.CDS.1712) or Lelliottia_amnigena_S10_bc10__testmultiplegenomes.RAST.CDS.1710 | -
ATP adenylylsulfate 3 phosphotransferase | ATP + Adenosine 5'-phosphosulfate → H+ + ADP + 3'-Phosphoadenylyl sulfate | cytosol | 2.7.1.25 | Lelliottia_amnigena_S10_bc10__testmultiplegenomes.RAST.CDS.1709 | -
ADP ribose ribophosphohydrolase | H2O + ADPribose → 2 H+ + AMP + Alpha-D-Ribose 5-phosphate | cytosol | 3.6.1.-, 3.6.1.13, 3.6.1.21 | Lelliottia_amnigena_S10_bc10__testmultiplegenomes.RAST.CDS.2021 | -
2 Deoxyadenosine 5 monophosphate phosphohydrolase | H2O + DAMP → Phosphate + Deoxyadenosine | cytosol | 3.1.3.5 | (Lelliottia_amnigena_S10_bc10__testmultiplegenomes.RAST.CDS.3973 or Lelliottia_amnigena_S10_bc10__testmultiplegenomes.RAST.CDS.4459 or Lelliottia_amnigena_S10_bc10__testmultiplegenomes.RAST.CDS.4460) or Lelliottia_amnigena_S10_bc10__testmultiplegenomes.RAST.CDS.1703 or (Lelliottia_amnigena_S10_bc10__testmultiplegenomes.RAST.CDS.2652 or Lelliottia_amnigena_S10_bc10__testmultiplegenomes.RAST.CDS.1340 or Lelliottia_amnigena_S10_bc10__testmultiplegenomes.RAST.CDS.1703 or Lelliottia_amnigena_S10_bc10__testmultiplegenomes.RAST.CDS.2651) | -
Deoxyadenosine aminohydrolase | H2O + H+ + Deoxyadenosine → Ammonium + Deoxyinosine | cytosol | 3.5.4.4 | Lelliottia_amnigena_S10_bc10__testmultiplegenomes.RAST.CDS.5020 | -
XTP pyrophosphohydrolase | H2O + XTP → 2 H+ + Diphosphate + Xanthosine 5'-phosphate | cytosol | 3.6.1.-, 3.6.1.19, 3.6.1.66 | Lelliottia_amnigena_S10_bc10__testmultiplegenomes.RAST.CDS.1890 | -
ATP dIDP phosphotransferase | ATP + DIDP; 2'-deoxyinosine-5'-diphosphate(3-) ⇌ ADP + DITP(4-) | cytosol | 2.7.4.6 | Lelliottia_amnigena_S10_bc10__testmultiplegenomes.RAST.CDS.1368 or Lelliottia_amnigena_S10_bc10__testmultiplegenomes.RAST.CDS.1367 | -
2 Deoxyinosine 5 triphosphate pyrophosphohydrolase | H2O + DITP(4-) → 2 H+ + Diphosphate + DIMP C10H12N4O7P | cytosol | 3.6.1.-, 3.6.1.19 | Lelliottia_amnigena_S10_bc10__testmultiplegenomes.RAST.CDS.1890 | -
2 3 Cyclic AMP 3 nucleotidohydrolase | H2O + 2',3'-Cyclic AMP → H+ + 3 AMP | cytosol | 3.1.4.16 | Lelliottia_amnigena_S10_bc10__testmultiplegenomes.RAST.CDS.3327 or Lelliottia_amnigena_S10_bc10__testmultiplegenomes.RAST.CDS.3326 or Lelliottia_amnigena_S10_bc10__testmultiplegenomes.RAST.CDS.3325 | -
2 3 Cyclic GMP 3 nucleotidohydrolase | H2O + 2',3'-Cyclic GMP → H+ + Guanosine 3 phosphate | cytosol | 3.1.4.16 | Lelliottia_amnigena_S10_bc10__testmultiplegenomes.RAST.CDS.3327 or Lelliottia_amnigena_S10_bc10__testmultiplegenomes.RAST.CDS.3326 or Lelliottia_amnigena_S10_bc10__testmultiplegenomes.RAST.CDS.3325 | -
5 hydroxyisourate amidohydrolase | H2O + 5-Hydroxyisourate → H+ + 5hxudidzcba | cytosol | 3.5.2.17 | Lelliottia_amnigena_S10_bc10__testmultiplegenomes.RAST.CDS.2932 | -
R06605 | 5hxudidzcba → CO2 + alltn_R | cytosol | - | unknown gene | -
2 Deoxyadenosine 5 diphosphate oxidized thioredoxin 2 oxidoreductase | ADP + Reduced thioredoxin → H2O + DADP + Oxidized thioredoxin | cytosol | 1.17.4.1 | ((Lelliottia_amnigena_S10_bc10__testmultiplegenomes.RAST.CDS.1628 or Lelliottia_amnigena_S10_bc10__testmultiplegenomes.RAST.CDS.1629) and Lelliottia_amnigena_S10_bc10__testmultiplegenomes.RAST.CDS.1630 and Lelliottia_amnigena_S10_bc10__testmultiplegenomes.RAST.CDS.1627) or (Lelliottia_amnigena_S10_bc10__testmultiplegenomes.RAST.CDS.1117 or Lelliottia_amnigena_S10_bc10__testmultiplegenomes.RAST.CDS.1116) or Lelliottia_amnigena_S10_bc10__testmultiplegenomes.RAST.CDS.1115 | -
2 Deoxyadenosine 5 triphosphate oxydized thioredoxin 2 oxidoreductase | ATP + Reduced thioredoxin → H2O + DATP + Oxidized thioredoxin | cytosol | 1.17.4.2 | Lelliottia_amnigena_S10_bc10__testmultiplegenomes.RAST.CDS.3382 | -
2 Deoxyguanosine 5 diphosphate oxidized thioredoxin 2 oxidoreductase | GDP + Reduced thioredoxin → H2O + DGDP + Oxidized thioredoxin | cytosol | 1.17.4.1 | (Lelliottia_amnigena_S10_bc10__testmultiplegenomes.RAST.CDS.1627 and (Lelliottia_amnigena_S10_bc10__testmultiplegenomes.RAST.CDS.1628 or Lelliottia_amnigena_S10_bc10__testmultiplegenomes.RAST.CDS.1629) and Lelliottia_amnigena_S10_bc10__testmultiplegenomes.RAST.CDS.1630) or Lelliottia_amnigena_S10_bc10__testmultiplegenomes.RAST.CDS.2649 or (Lelliottia_amnigena_S10_bc10__testmultiplegenomes.RAST.CDS.1117 or Lelliottia_amnigena_S10_bc10__testmultiplegenomes.RAST.CDS.1116) or Lelliottia_amnigena_S10_bc10__testmultiplegenomes.RAST.CDS.1115 | -
2 Deoxyguanosine 5 triphosphate oxydized thioredoxin 2 oxidoreductase | GTP + Reduced thioredoxin → H2O + DGTP + Oxidized thioredoxin | cytosol | 1.17.4.2 | Lelliottia_amnigena_S10_bc10__testmultiplegenomes.RAST.CDS.3382 | -
ITP phosphohydrolase | H2O + ITP → H+ + Phosphate + IDP | cytosol | 3.6.1.-, 3.6.1.15, 3.6.1.5 | Lelliottia_amnigena_S10_bc10__testmultiplegenomes.RAST.CDS.3527 or Lelliottia_amnigena_S10_bc10__testmultiplegenomes.RAST.CDS.3526 | -
ATP IDP phosphotransferase | ATP + IDP ⇌ ADP + ITP | cytosol | 2.7.4.6 | Lelliottia_amnigena_S10_bc10__testmultiplegenomes.RAST.CDS.1367 or Lelliottia_amnigena_S10_bc10__testmultiplegenomes.RAST.CDS.1368 | -
Inosine 5 triphosphate pyrophosphohydrolase | H2O + ITP → 2 H+ + Diphosphate + IMP | cytosol | 3.6.1.-, 3.6.1.19, 3.6.1.8 | Lelliottia_amnigena_S10_bc10__testmultiplegenomes.RAST.CDS.1890 | -

Genes: Lelliottia_amnigena_S10_bc10__testmultiplegenomes.RAST.CDS.1728, Lelliottia_amnigena_S10_bc10__testmultiplegenomes.RAST.CDS.4492, Lelliottia_amnigena_S10_bc10__testmultiplegenomes.RAST.CDS.2624, Lelliottia_amnigena_S10_bc10__testmultiplegenomes.RAST.CDS.3584, Lelliottia_amnigena_S10_bc10__testmultiplegenomes.RAST.CDS.3967, Lelliottia_amnigena_S10_bc10__testmultiplegenomes.RAST.CDS.2046, Lelliottia_amnigena_S10_bc10__testmultiplegenomes.RAST.CDS.2053, Lelliottia_amnigena_S10_bc10__testmultiplegenomes.RAST.CDS.2050, Lelliottia_amnigena_S10_bc10__testmultiplegenomes.RAST.CDS.2051, Lelliottia_amnigena_S10_bc10__testmultiplegenomes.RAST.CDS.2052, Lelliottia_amnigena_S10_bc10__testmultiplegenomes.RAST.CDS.2049, Lelliottia_amnigena_S10_bc10__testmultiplegenomes.RAST.CDS.2048, Lelliottia_amnigena_S10_bc10__testmultiplegenomes.RAST.CDS.2047, Lelliottia_amnigena_S10_bc10__testmultiplegenomes.RAST.CDS.3398, Lelliottia_amnigena_S10_bc10__testmultiplegenomes.RAST.CDS.867, Lelliottia_amnigena_S10_bc10__testmultiplegenomes.RAST.CDS.4217, Lelliottia_amnigena_S10_bc10__testmultiplegenomes.RAST.CDS.4218, Lelliottia_amnigena_S10_bc10__testmultiplegenomes.RAST.CDS.2402, Lelliottia_amnigena_S10_bc10__testmultiplegenomes.RAST.CDS.1703, Lelliottia_amnigena_S10_bc10__testmultiplegenomes.RAST.CDS.4459, Lelliottia_amnigena_S10_bc10__testmultiplegenomes.RAST.CDS.3973, Lelliottia_amnigena_S10_bc10__testmultiplegenomes.RAST.CDS.4460, Lelliottia_amnigena_S10_bc10__testmultiplegenomes.RAST.CDS.3960, Lelliottia_amnigena_S10_bc10__testmultiplegenomes.RAST.CDS.2019, Lelliottia_amnigena_S10_bc10__testmultiplegenomes.RAST.CDS.3001, Lelliottia_amnigena_S10_bc10__testmultiplegenomes.RAST.CDS.1368, Lelliottia_amnigena_S10_bc10__testmultiplegenomes.RAST.CDS.1367, Lelliottia_amnigena_S10_bc10__testmultiplegenomes.RAST.CDS.2969, Lelliottia_amnigena_S10_bc10__testmultiplegenomes.RAST.CDS.3276, Lelliottia_amnigena_S10_bc10__testmultiplegenomes.RAST.CDS.2967, Lelliottia_amnigena_S10_bc10__testmultiplegenomes.RAST.CDS.1729, Lelliottia_amnigena_S10_bc10__testmultiplegenomes.RAST.CDS.572, Lelliottia_amnigena_S10_bc10__testmultiplegenomes.RAST.CDS.573, Lelliottia_amnigena_S10_bc10__testmultiplegenomes.RAST.CDS.4947, Lelliottia_amnigena_S10_bc10__testmultiplegenomes.RAST.CDS.1709, Lelliottia_amnigena_S10_bc10__testmultiplegenomes.RAST.CDS.1711, Lelliottia_amnigena_S10_bc10__testmultiplegenomes.RAST.CDS.1712, Lelliottia_amnigena_S10_bc10__testmultiplegenomes.RAST.CDS.1710, Lelliottia_amnigena_S10_bc10__testmultiplegenomes.RAST.CDS.3527, Lelliottia_amnigena_S10_bc10__testmultiplegenomes.RAST.CDS.3526, Lelliottia_amnigena_S10_bc10__testmultiplegenomes.RAST.CDS.1890, Lelliottia_amnigena_S10_bc10__testmultiplegenomes.RAST.CDS.2021, Lelliottia_amnigena_S10_bc10__testmultiplegenomes.RAST.CDS.1197, Lelliottia_amnigena_S10_bc10__testmultiplegenomes.RAST.CDS.4763, Lelliottia_amnigena_S10_bc10__testmultiplegenomes.RAST.CDS.1340, Lelliottia_amnigena_S10_bc10__testmultiplegenomes.RAST.CDS.2651, Lelliottia_amnigena_S10_bc10__testmultiplegenomes.RAST.CDS.2652, Lelliottia_amnigena_S10_bc10__testmultiplegenomes.RAST.CDS.3118, Lelliottia_amnigena_S10_bc10__testmultiplegenomes.RAST.CDS.1351, Lelliottia_amnigena_S10_bc10__testmultiplegenomes.RAST.CDS.3970, Lelliottia_amnigena_S10_bc10__testmultiplegenomes.RAST.CDS.3665, Lelliottia_amnigena_S10_bc10__testmultiplegenomes.RAST.CDS.3637, Lelliottia_amnigena_S10_bc10__testmultiplegenomes.RAST.CDS.3293, Lelliottia_amnigena_S10_bc10__testmultiplegenomes.RAST.CDS.3774, Lelliottia_amnigena_S10_bc10__testmultiplegenomes.RAST.CDS.1349, Lelliottia_amnigena_S10_bc10__testmultiplegenomes.RAST.CDS.1350, Lelliottia_amnigena_S10_bc10__testmultiplegenomes.RAST.CDS.5020, Lelliottia_amnigena_S10_bc10__testmultiplegenomes.RAST.CDS.3511, Lelliottia_amnigena_S10_bc10__testmultiplegenomes.RAST.CDS.3510, Lelliottia_amnigena_S10_bc10__testmultiplegenomes.RAST.CDS.2525, Lelliottia_amnigena_S10_bc10__testmultiplegenomes.RAST.CDS.3700, Lelliottia_amnigena_S10_bc10__testmultiplegenomes.RAST.CDS.3699, Lelliottia_amnigena_S10_bc10__testmultiplegenomes.RAST.CDS.3327, Lelliottia_amnigena_S10_bc10__testmultiplegenomes.RAST.CDS.3326, Lelliottia_amnigena_S10_bc10__testmultiplegenomes.RAST.CDS.3325, Lelliottia_amnigena_S10_bc10__testmultiplegenomes.RAST.CDS.3117, Lelliottia_amnigena_S10_bc10__testmultiplegenomes.RAST.CDS.1337, Lelliottia_amnigena_S10_bc10__testmultiplegenomes.RAST.CDS.1338, Lelliottia_amnigena_S10_bc10__testmultiplegenomes.RAST.CDS.1416, Lelliottia_amnigena_S10_bc10__testmultiplegenomes.RAST.CDS.1415, Lelliottia_amnigena_S10_bc10__testmultiplegenomes.RAST.CDS.1417, Lelliottia_amnigena_S10_bc10__testmultiplegenomes.RAST.CDS.1318, Lelliottia_amnigena_S10_bc10__testmultiplegenomes.RAST.CDS.1317, Lelliottia_amnigena_S10_bc10__testmultiplegenomes.RAST.CDS.2932, Lelliottia_amnigena_S10_bc10__testmultiplegenomes.RAST.CDS.3995, Lelliottia_amnigena_S10_bc10__testmultiplegenomes.RAST.CDS.3996, Lelliottia_amnigena_S10_bc10__testmultiplegenomes.RAST.CDS.1628, Lelliottia_amnigena_S10_bc10__testmultiplegenomes.RAST.CDS.1629, Lelliottia_amnigena_S10_bc10__testmultiplegenomes.RAST.CDS.1630, Lelliottia_amnigena_S10_bc10__testmultiplegenomes.RAST.CDS.1627, Lelliottia_amnigena_S10_bc10__testmultiplegenomes.RAST.CDS.1117, Lelliottia_amnigena_S10_bc10__testmultiplegenomes.RAST.CDS.1116, Lelliottia_amnigena_S10_bc10__testmultiplegenomes.RAST.CDS.1115, Lelliottia_amnigena_S10_bc10__testmultiplegenomes.RAST.CDS.3382, Lelliottia_amnigena_S10_bc10__testmultiplegenomes.RAST.CDS.2649